AMP biosynthesis via de novo pathway in Stackebrandtia endophytica

Class: Purine metabolism. Proteins placed by automatic annotation (unreviewed entries).

Sub-pathway: AMP from IMP
Step 1 of 2: adenylosuccinate synthase (EC 6.3.4.4). Genes: purA (FB566_2812, A0A543AXG0), purA (FB566_4975, A0A543B3H7)
  IMP + L-aspartate + GTP = N(6)-(1,2-dicarboxyethyl)-AMP + GDP + phosphate + 2 H(+) [RHEA:15753]
Step 2 of 2: adenylosuccinate lyase (EC 4.3.2.2). Genes: FB566_2783 (A0A543AXC3)
  N(6)-(1,2-dicarboxyethyl)-AMP = fumarate + AMP [RHEA:16853]
  (2S)-2-[5-amino-1-(5-phospho-beta-D-ribosyl)imidazole-4-carboxamido]succinate = 5-amino-1-(5-phospho-beta-D-ribosyl)imidazole-4-carboxamide + fumarate [RHEA:23920]
